A KEGG organism pathway
Organism: Saccharopolyspora sp. ASAGF58 (Prokaryotes > Bacteria > Actinomycetota > Saccharopolyspora)
Genes are placed on KEGG's reference pathway by orthology. The organism may not use every step.

[Reaction sequence 1]
Step 1: Decaprenol phosphate + UDP-N-acetyl-D-glucosamine => GlcNAc-pyrophosphoryldecaprenol. UDP-N-acetyl-D-glucosamine + Decaprenol phosphate <=> UMP + GlcNAc-pyrophosphoryldecaprenol (R12075, EC 2.7.8.35). Catalysed by UDP-GlcNAc:undecaprenyl-phosphate/decaprenyl-phosphate GlcNAc-1-phosphate transferase: FDZ84_06370.
Step 2: GlcNAc-pyrophosphoryldecaprenol + dTDP-L-rhamnose => Rhamnosyl-N-acetyl-glucosaminyl-decaprenyl diphosphate. dTDP-L-rhamnose + GlcNAc-pyrophosphoryldecaprenol <=> dTDP + Rhamnosyl-N-acetyl-glucosaminyl-decaprenyl diphosphate (R12077, EC 2.4.1.289). Catalysed by N-acetylglucosaminyl-diphospho-decaprenol L-rhamnosyltransferase: FDZ84_07235.
Step 3: Rhamnosyl-N-acetyl-glucosaminyl-decaprenyl diphosphate + UDP-alpha-D-galactofuranose => Glycolipid 3. UDP-alpha-D-galactofuranose + Rhamnosyl-N-acetyl-glucosaminyl-decaprenyl diphosphate <=> UDP + Glycolipid 3 (R12078, EC 2.4.1.287). Catalysed by rhamnopyranosyl-N-acetylglucosaminyl-diphospho-decaprenol beta-1,3/1,4-galactofuranosyltransferase: FDZ84_12725.
Step 4: Glycolipid 3 => Glycolipid 4. UDP-alpha-D-galactofuranose + Glycolipid 3 <=> UDP + Glycolipid 4 (R12079, EC 2.4.1.287). Catalysed by rhamnopyranosyl-N-acetylglucosaminyl-diphospho-decaprenol beta-1,3/1,4-galactofuranosyltransferase: FDZ84_12725.
Step 5: Glycolipid 4 => Glycolipid 5. UDP-alpha-D-galactofuranose + Glycolipid 4 <=> UDP + Glycolipid 5 (R12080, EC 2.4.1.288). Catalysed by galactofuranosylgalactofuranosylrhamnosyl-N-acetylglucosaminyl-diphospho-decaprenol beta-1,5/1,6-galactofuranosyltransferase: FDZ84_12630.

[Other genes on the map]
* FDZ84_04095: hypothetical protein [K13686; EC 2.4.2.46]

Name of this pathway: Arabinogalactan biosynthesis - Mycobacterium - Saccharopolyspora sp. ASAGF58
KEGG pathway sacg00572
Class: Metabolism > Glycan biosynthesis and metabolism

[Modules complete in this genome]
* Galactofuranan biosynthesis, decaprenyl phosphate + UDP-GlcNAc (+ dTDP-Rha/UDP-Galf) => GL-5 (M00888)
